Pathway: Phosphotransferase system (PTS) - Cupriavidus gilardii
KEGG pathway cgd02060
Organism: Cupriavidus gilardii (Prokaryotes > Bacteria > Betaproteobacteria > Cupriavidus)
Projected from a reference pathway through KEGG orthologs, so not all of it need apply to this organism.
Class: Environmental Information Processing > Membrane transport

## Interactions and regulation (reference wiring, genes placed by orthology)
* ptsI activates CR3_0245 [ptsH] by phosphorylation.
* CR3_0245 [ptsH] activates CR3_0244 [manXa] by phosphorylation.
* CR3_0244 [manXa] is linked to D-Mannose 6-phosphate (relation type not given).
* D-Mannose is linked to CR3_0244 [manXa] (relation type not given).
* Nitrogen is linked to CR3_0306 [ptsN] (relation type not given).

## Genes
* ptsI (CR3_0246): phosphotransferase system, enzyme I, PtsI [K08483; EC 2.7.3.9]
* CR3_0245: phosphocarrier protein [K02784]
* CR3_0244: pts system fructose iia component [K02793; EC 2.7.1.191]
* CR3_0306: phosphotransferase system mannitol/fructose-specific IIA protein [K02806; EC 2.7.1.-]
